Pathway: Biosynthesis of unsaturated fatty acids - Syngnathoides biaculeatus (alligator pipefish)
KEGG pathway sbia01040
Organism: Syngnathoides biaculeatus (alligator pipefish) (Eukaryotes > Animals > Fishes > other Teleostei)
Projected from a reference pathway through KEGG orthologs, so not all of it need apply to this organism.
Class: Metabolism > Lipid metabolism

[beta-Oxidation, peroxisome, VLCFA (module M00861, complete in this genome)]
1) (6Z,9Z,12Z,15Z,18Z,21Z)-Tetracosahexaenoyl-CoA => (2E,6Z,9Z,12Z,15Z,18Z,21Z)-Tetracosaheptaenoyl-CoA. (6Z,9Z,12Z,15Z,18Z,21Z)-Tetracosahexaenoyl-CoA + Oxygen <=> (2E,6Z,9Z,12Z,15Z,18Z,21Z)-Tetracosaheptaenoyl-CoA + Hydrogen peroxide (R07934, EC 1.3.3.6). Catalysed by acyl-CoA oxidase: acox3 (133494764), acox1 (133505702).
2) (2E,6Z,9Z,12Z,15Z,18Z,21Z)-Tetracosaheptaenoyl-CoA => (3R,6Z,9Z,12Z,15Z,18Z,21Z)-3-Hydroxytetracosahexaenoyl-CoA. (3R,6Z,9Z,12Z,15Z,18Z,21Z)-3-Hydroxytetracosahexaenoyl-CoA <=> (2E,6Z,9Z,12Z,15Z,18Z,21Z)-Tetracosaheptaenoyl-CoA + H2O (R07935, EC 4.2.1.119). Catalysed by (3R)-3-hydroxyacyl-CoA dehydrogenase / 3a,7a,12a-trihydroxy-5b-cholest-24-enoyl-CoA hydratase / enoyl-CoA hydratase 2: hsd17b4 (133499412).
3) (3R,6Z,9Z,12Z,15Z,18Z,21Z)-3-Hydroxytetracosahexaenoyl-CoA => (6Z,9Z,12Z,15Z,18Z,21Z)-3-Oxotetracosahexaenoyl-CoA. (3R,6Z,9Z,12Z,15Z,18Z,21Z)-3-Hydroxytetracosahexaenoyl-CoA + NAD+ <=> (6Z,9Z,12Z,15Z,18Z,21Z)-3-Oxotetracosahexaenoyl-CoA + NADH + H+ (R07936, EC 1.1.1.-). Catalysed by (3R)-3-hydroxyacyl-CoA dehydrogenase / 3a,7a,12a-trihydroxy-5b-cholest-24-enoyl-CoA hydratase / enoyl-CoA hydratase 2: hsd17b4.
4) (6Z,9Z,12Z,15Z,18Z,21Z)-3-Oxotetracosahexaenoyl-CoA => (4Z,7Z,10Z,13Z,16Z,19Z)-Docosahexaenoyl-CoA. (4Z,7Z,10Z,13Z,16Z,19Z)-Docosahexaenoyl-CoA + Acetyl-CoA <=> CoA + (6Z,9Z,12Z,15Z,18Z,21Z)-3-Oxotetracosahexaenoyl-CoA (R07937, EC 2.3.1.16, 2.3.1.176). Catalysed by acetyl-CoA acyltransferase 1: acaa1 (133506171); sterol carrier protein 2: scp2a (133510620).
5) New starting compound: (6Z,9Z,12Z,15Z,18Z)-Tetracosapentaenoyl-CoA => (2E,6Z,9Z,12Z,15Z,18Z)-Tetracosahexaenoyl-CoA. (6Z,9Z,12Z,15Z,18Z)-Tetracosapentaenoyl-CoA + Oxygen <=> (2E,6Z,9Z,12Z,15Z,18Z)-Tetracosahexaenoyl-CoA + Hydrogen peroxide (R07950, EC 1.3.3.6). Catalysed by acyl-CoA oxidase: acox3, acox1.
6) (2E,6Z,9Z,12Z,15Z,18Z)-Tetracosahexaenoyl-CoA => (3R,6Z,9Z,12Z,15Z,18Z)-3-Hydroxytetracosapentaenoyl-CoA. (3R,6Z,9Z,12Z,15Z,18Z)-3-Hydroxytetracosapentaenoyl-CoA <=> (2E,6Z,9Z,12Z,15Z,18Z)-Tetracosahexaenoyl-CoA + H2O (R07951, EC 4.2.1.119). Catalysed by (3R)-3-hydroxyacyl-CoA dehydrogenase / 3a,7a,12a-trihydroxy-5b-cholest-24-enoyl-CoA hydratase / enoyl-CoA hydratase 2: hsd17b4.
7) (3R,6Z,9Z,12Z,15Z,18Z)-3-Hydroxytetracosapentaenoyl-CoA => (6Z,9Z,12Z,15Z,18Z)-3-Oxotetracosapentaenoyl-CoA. (3R,6Z,9Z,12Z,15Z,18Z)-3-Hydroxytetracosapentaenoyl-CoA + NAD+ <=> (6Z,9Z,12Z,15Z,18Z)-3-Oxotetracosapentaenoyl-CoA + NADH + H+ (R07952, EC 1.1.1.-). Catalysed by (3R)-3-hydroxyacyl-CoA dehydrogenase / 3a,7a,12a-trihydroxy-5b-cholest-24-enoyl-CoA hydratase / enoyl-CoA hydratase 2: hsd17b4.
8) (6Z,9Z,12Z,15Z,18Z)-3-Oxotetracosapentaenoyl-CoA => (4Z,7Z,10Z,13Z,16Z)-Docosapentaenoyl-CoA. (4Z,7Z,10Z,13Z,16Z)-Docosapentaenoyl-CoA + Acetyl-CoA <=> CoA + (6Z,9Z,12Z,15Z,18Z)-3-Oxotetracosapentaenoyl-CoA (R07953, EC 2.3.1.16, 2.3.1.176). Catalysed by acetyl-CoA acyltransferase 1: acaa1; sterol carrier protein 2: scp2a.

[Further reactions]
- (4Z,7Z,10Z,13Z,16Z,19Z)-Docosahexaenoyl-CoA => (4Z,7Z,10Z,13Z,16Z,19Z)-Docosahexaenoic acid. (4Z,7Z,10Z,13Z,16Z,19Z)-Docosahexaenoyl-CoA + H2O <=> CoA + (4Z,7Z,10Z,13Z,16Z,19Z)-Docosahexaenoic acid (R08180, EC 3.1.2.2). Catalysed by acyl-coenzyme A thioesterase 1/2/4: acot20 (133496311).
- Palmitoyl-CoA => Hexadecanoic acid. Palmitoyl-CoA + H2O <=> CoA + Hexadecanoic acid (R01274, EC 3.1.2.2). Catalysed by acyl-coenzyme A thioesterase 1/2/4: acot20; acyl-coenzyme A thioesterase 7: acot7 (133508827).
- Palmitoyl-CoA => 3-Oxostearoyl-CoA + CO2 + CoA. Malonyl-CoA + Palmitoyl-CoA <=> 3-Oxostearoyl-CoA + CoA + CO2 (R07758, EC 2.3.1.199). Catalysed by elongation of very long chain fatty acids protein 6: 133506100, elovl6 (133508305).
- 3-Oxostearoyl-CoA + NADPH + H+ => NADP+ + 3-Hydroxyoctadecanoyl-CoA. 3-Oxostearoyl-CoA + NADPH + H+ <=> 3-Hydroxyoctadecanoyl-CoA + NADP+ (R07759, EC 1.1.1.330). Catalysed by 17beta-estradiol 17-dehydrogenase / very-long-chain 3-oxoacyl-CoA reductase: hsd20b2 (133491587), hsd17b12b (133498397), hsd17b12a (133502394).
- 3-Hydroxyoctadecanoyl-CoA => (2E)-Octadecenoyl-CoA. 3-Hydroxyoctadecanoyl-CoA <=> (2E)-Octadecenoyl-CoA + H2O (R07760, EC 4.2.1.134). Catalysed by very-long-chain (3R)-3-hydroxyacyl-CoA dehydratase: hacd1 (133492560), hacd4 (133494743), 133498627, hacd3 (133502126), hacd2 (133512639).
- NADPH + H+ + (2E)-Octadecenoyl-CoA => Stearoyl-CoA. (2E)-Octadecenoyl-CoA + NADPH + H+ <=> Stearoyl-CoA + NADP+ (R07761, EC 1.3.1.93). Catalysed by very-long-chain enoyl-CoA reductase: tecrb (133506199), 133514239.
- Stearoyl-CoA => Oleoyl-CoA. Stearoyl-CoA + 2 Ferrocytochrome b5 + Oxygen + 2 H+ <=> Oleoyl-CoA + 2 Ferricytochrome b5 + 2 H2O (R02222, EC 1.14.19.1). Catalysed by stearoyl-CoA desaturase (Delta-9 desaturase): 133495179, scdb (133509529).
- Oleoyl-CoA => (9Z)-Octadecenoic acid. Oleoyl-CoA + H2O <=> CoA + (9Z)-Octadecenoic acid (R08176, EC 3.1.2.2). Catalysed by acyl-coenzyme A thioesterase 1/2/4: acot20; acyl-coenzyme A thioesterase 7: acot7.
- Linoleoyl-CoA => gamma-Linolenoyl-CoA. Linoleoyl-CoA + 2 Ferrocytochrome b5 + Oxygen + 2 H+ <=> gamma-Linolenoyl-CoA + 2 Ferricytochrome b5 + 2 H2O (R03814, EC 1.14.19.3). Catalysed by acyl-CoA 6-desaturase (Delta-6 desaturase): fads2 (133502004).
- gamma-Linolenoyl-CoA => (6Z,9Z,12Z)-Octadecatrienoic acid. gamma-Linolenoyl-CoA + H2O <=> CoA + (6Z,9Z,12Z)-Octadecatrienoic acid (R08181, EC 3.1.2.2). Catalysed by acyl-coenzyme A thioesterase 1/2/4: acot20; acyl-coenzyme A thioesterase 7: acot7.
- Linoleoyl-CoA => Linoleate. Linoleoyl-CoA + H2O <=> CoA + Linoleate (R08177, EC 3.1.2.2). Catalysed by acyl-coenzyme A thioesterase 1/2/4: acot20; acyl-coenzyme A thioesterase 7: acot7.
- (9Z,12Z,15Z)-Octadecatrienoyl-CoA => (6Z,9Z,12Z,15Z)-Octadecatetraenoyl-CoA. (9Z,12Z,15Z)-Octadecatrienoyl-CoA + 2 Ferrocytochrome b5 + Oxygen + 2 H+ <=> (6Z,9Z,12Z,15Z)-Octadecatetraenoyl-CoA + 2 Ferricytochrome b5 + 2 H2O (R07933, EC 1.14.19.3). Catalysed by acyl-CoA 6-desaturase (Delta-6 desaturase): fads2.
- (9Z,12Z,15Z)-Octadecatrienoyl-CoA => (9Z,12Z,15Z)-Octadecatrienoic acid. (9Z,12Z,15Z)-Octadecatrienoyl-CoA + H2O <=> CoA + (9Z,12Z,15Z)-Octadecatrienoic acid (R08178, EC 3.1.2.2). Catalysed by acyl-coenzyme A thioesterase 1/2/4: acot20; acyl-coenzyme A thioesterase 7: acot7.
- Oleoyl-CoA => (6Z,9Z)-Octadecadienoyl-CoA. Oleoyl-CoA + 2 Ferrocytochrome b5 + Oxygen + 2 H+ <=> (6Z,9Z)-Octadecadienoyl-CoA + 2 Ferricytochrome b5 + 2 H2O (R12167, EC 1.14.19.3). Catalysed by acyl-CoA 6-desaturase (Delta-6 desaturase): fads2.
- Stearoyl-CoA => Octadecanoic acid. Stearoyl-CoA + H2O <=> CoA + Octadecanoic acid (R08174, EC 3.1.2.2). Catalysed by acyl-coenzyme A thioesterase 1/2/4: acot20; acyl-coenzyme A thioesterase 7: acot7.
- Eicosanoyl-CoA => Icosanoic acid. Eicosanoyl-CoA + H2O <=> CoA + Icosanoic acid (R08175, EC 3.1.2.2). Catalysed by acyl-coenzyme A thioesterase 1/2/4: acot20.
- (9Z,12Z,15Z,18Z,21Z)-Tetracosapentaenoyl-CoA => (6Z,9Z,12Z,15Z,18Z,21Z)-Tetracosahexaenoyl-CoA. (9Z,12Z,15Z,18Z,21Z)-Tetracosapentaenoyl-CoA + 2 Ferrocytochrome b5 + Oxygen + 2 H+ <=> (6Z,9Z,12Z,15Z,18Z,21Z)-Tetracosahexaenoyl-CoA + 2 Ferricytochrome b5 + 2 H2O (R11110, EC 1.14.19.3). Catalysed by acyl-CoA 6-desaturase (Delta-6 desaturase): fads2.
- (9Z,12Z,15Z,18Z)-Tetracosatetraenoyl-CoA => (6Z,9Z,12Z,15Z,18Z)-Tetracosapentaenoyl-CoA. (9Z,12Z,15Z,18Z)-Tetracosatetraenoyl-CoA + 2 Ferrocytochrome b5 + Oxygen + 2 H+ <=> (6Z,9Z,12Z,15Z,18Z)-Tetracosapentaenoyl-CoA + 2 Ferricytochrome b5 + 2 H2O (R11111, EC 1.14.19.3). Catalysed by acyl-CoA 6-desaturase (Delta-6 desaturase): fads2.
- Icosenoyl-CoA => (8Z,11Z)-Icosadienoyl-CoA. Icosenoyl-CoA + 2 Ferrocytochrome b5 + Oxygen + 2 H+ <=> (8Z,11Z)-Icosadienoyl-CoA + 2 Ferricytochrome b5 + 2 H2O (R12168, EC 1.14.19.3). Catalysed by acyl-CoA 6-desaturase (Delta-6 desaturase): fads2.
- (11Z,14Z,17Z)-Icosatrienoyl-CoA => (8Z,11Z,14Z,17Z)-Icosatetraenoyl-CoA. (11Z,14Z,17Z)-Icosatrienoyl-CoA + 2 Ferrocytochrome b5 + Oxygen + 2 H+ <=> (8Z,11Z,14Z,17Z)-Icosatetraenoyl-CoA + 2 Ferricytochrome b5 + 2 H2O (R12170, EC 1.14.19.3). Catalysed by acyl-CoA 6-desaturase (Delta-6 desaturase): fads2.
- (5Z,8Z,11Z,14Z,17Z)-Icosapentaenoyl-CoA => (5Z,8Z,11Z,14Z,17Z)-Icosapentaenoic acid. (5Z,8Z,11Z,14Z,17Z)-Icosapentaenoyl-CoA + H2O <=> CoA + (5Z,8Z,11Z,14Z,17Z)-Icosapentaenoic acid (R08179, EC 3.1.2.2). Catalysed by acyl-coenzyme A thioesterase 1/2/4: acot20.
- (11Z,14Z)-Icosadienoyl-CoA => 8,11,14-Eicosatrienoyl-CoA. (11Z,14Z)-Icosadienoyl-CoA + 2 Ferrocytochrome b5 + Oxygen + 2 H+ <=> 8,11,14-Eicosatrienoyl-CoA + 2 Ferricytochrome b5 + 2 H2O (R12171, EC 1.14.19.3). Catalysed by acyl-CoA 6-desaturase (Delta-6 desaturase): fads2.
- 8,11,14-Eicosatrienoyl-CoA => Dihomo-gamma-linolenate. 8,11,14-Eicosatrienoyl-CoA + H2O <=> CoA + Dihomo-gamma-linolenate (R08182, EC 3.1.2.2). Catalysed by acyl-coenzyme A thioesterase 1/2/4: acot20.
- Arachidonyl-CoA => Arachidonate. Arachidonyl-CoA + H2O <=> CoA + Arachidonate (R08183, EC 3.1.2.2). Catalysed by acyl-coenzyme A thioesterase 1/2/4: acot20.
- Palmitoyl-CoA => Sapienoyl-CoA. Palmitoyl-CoA + 2 Ferrocytochrome b5 + Oxygen + 2 H+ <=> Sapienoyl-CoA + 2 Ferricytochrome b5 + 2 H2O (R12172, EC 1.14.19.3). Catalysed by acyl-CoA 6-desaturase (Delta-6 desaturase): fads2.
- Palmitoyl-CoA => Palmitoleoyl-CoA. Palmitoyl-CoA + 2 Ferrocytochrome b5 + Oxygen + 2 H+ <=> Palmitoleoyl-CoA + 2 Ferricytochrome b5 + 2 H2O (R12173, EC 1.14.19.1). Catalysed by stearoyl-CoA desaturase (Delta-9 desaturase): 133495179, scdb.

[Other genes on the map]
- 133507447: peroxisomal succinyl-coenzyme A thioesterase-like [K00659; EC 2.3.1.65, 3.1.2.27, 3.1.2.2]
- elovl5 (133509408): elongation of very long chain fatty acids protein 5 [K10244; EC 2.3.1.199]
- elovl1b (133503604): elongation of very long chain fatty acids protein 1 [K10247; EC 2.3.1.199]
- elovl1a (133511028): elongation of very long chain fatty acids protein 1 [K10247; EC 2.3.1.199]
- elovl8b (133503708): ELOVL fatty acid elongase 8b [K10249; EC 2.3.1.199]
- 133511519: elongation of very long chain fatty acids protein 4-like [K10249; EC 2.3.1.199]
- elovl7a (133499937): elongation of very long chain fatty acids protein 7 [K10250; EC 2.3.1.199]

[Modules complete in this genome]
- Fatty acid elongation in endoplasmic reticulum (M00415)
- beta-Oxidation, peroxisome, VLCFA (M00861)
